A KEGG organism pathway
Organism: Prunus mume (Japanese apricot) (Eukaryotes > Plants > Eudicots > Rose family)
Projected from a reference pathway through KEGG orthologs, so not all of it need apply to this organism.

[Reaction sequence 1 (genes listed for only part of it)]
1. D-Galactose <=> alpha-D-Galactose (R10619, EC 5.1.3.3). Catalysed by aldose 1-epimerase: 103329983, 103338401, 103338685.
2. alpha-D-Galactose => alpha-D-Galactose 1-phosphate. Reaction R01092. No gene is listed for this step.
3. alpha-D-Galactose 1-phosphate + UDP-glucose <=> UDP-alpha-D-galactose + D-Glucose 1-phosphate. UDP-glucose + alpha-D-Galactose 1-phosphate <=> D-Glucose 1-phosphate + UDP-alpha-D-galactose (R00955, EC 2.7.7.12). Catalysed by UDPglucose--hexose-1-phosphate uridylyltransferase: 103338978.
4. UDP-alpha-D-galactose <=> UDP-glucose. UDP-glucose <=> UDP-alpha-D-galactose (R00291, EC 5.1.3.2). Catalysed by UDP-glucose 4-epimerase: LOC103337429 (103337429), LOC103337743 (103337743).

[Further reactions]
- D-Tagatose 6-phosphate <=> D-Tagatose 1,6-bisphosphate. D-Tagatose 6-phosphate + ATP <=> D-Tagatose 1,6-bisphosphate + ADP (R03236, EC 2.7.1.11). Catalysed by 6-phosphofructokinase 1: PFK6 (103320261), PFK2 (103324404), PFK4 (103333391), PFK5 (103334239), 103340791.
- D-Tagatose 6-phosphate <=> D-Tagatose 1,6-bisphosphate. CTP + D-Tagatose 6-phosphate <=> CDP + D-Tagatose 1,6-bisphosphate (R03237, EC 2.7.1.11). Catalysed by 6-phosphofructokinase 1: PFK6, PFK2, PFK4, PFK5, 103340791.
- D-Tagatose 6-phosphate <=> D-Tagatose 1,6-bisphosphate. UTP + D-Tagatose 6-phosphate <=> UDP + D-Tagatose 1,6-bisphosphate (R03238, EC 2.7.1.11). Catalysed by 6-phosphofructokinase 1: PFK6, PFK2, PFK4, PFK5, 103340791.
- D-Tagatose 6-phosphate <=> D-Tagatose 1,6-bisphosphate. ITP + D-Tagatose 6-phosphate <=> IDP + D-Tagatose 1,6-bisphosphate (R03239, EC 2.7.1.11). Catalysed by 6-phosphofructokinase 1: PFK6, PFK2, PFK4, PFK5, 103340791.
- alpha-D-Galactose 1-phosphate <=> UDP-alpha-D-galactose. UTP + alpha-D-Galactose 1-phosphate <=> Diphosphate + UDP-alpha-D-galactose (R00502, EC 2.7.7.64). Catalysed by UDP-sugar pyrophosphorylase: USP (103319759).
- Lactose => alpha-D-Glucose + D-Galactose. Lactose + H2O <=> alpha-D-Glucose + D-Galactose (R01678, EC 3.2.1.23). Catalysed by beta-galactosidase: 103330829, 103330831; beta-galactosidase: BGAL17 (103327697).
- alpha-D-Glucose <=> alpha-D-Glucose 6-phosphate. ATP + alpha-D-Glucose <=> ADP + alpha-D-Glucose 6-phosphate (R01786, EC 2.7.1.1). Catalysed by hexokinase: HXK3 (103321255), 103326731, 103327827, HKL3 (103335653), 103340810.
- Galactan => D-Galactose. Galactan + H2O <=> D-Galactose + Galactan (R01105, EC 3.2.1.23). Catalysed by beta-galactosidase: 103330829, 103330831.
- UDP-alpha-D-galactose => alpha-D-Galactosyl-(1->3)-1D-myo-inositol. UDP-alpha-D-galactose + myo-Inositol <=> UDP + alpha-D-Galactosyl-(1->3)-1D-myo-inositol (R01192, EC 2.4.1.123). Catalysed by inositol 3-alpha-galactosyltransferase: GOLS4 (103321778), 103323231, GOLS1 (103327281), 103333956, 103344415.
- alpha-D-Galactosyl-(1->3)-1D-myo-inositol <=> D-Galactose + myo-Inositol. alpha-D-Galactosyl-(1->3)-1D-myo-inositol + H2O <=> myo-Inositol + D-Galactose (R01194, EC 3.2.1.22). Catalysed by alpha-galactosidase: LOC103321124 (103321124), LOC103321125 (103321125), LOC103324675 (103324675), LOC103332884 (103332884).
- Sucrose + alpha-D-Galactosyl-(1->3)-1D-myo-inositol => Raffinose. alpha-D-Galactosyl-(1->3)-1D-myo-inositol + Sucrose <=> myo-Inositol + Raffinose (R02411, EC 2.4.1.82). Catalysed by raffinose synthase: 103319273, 103329815, 103339381, DIN10 (103341116).
- Raffinose => Sucrose. Raffinose + H2O <=> D-Galactose + Sucrose (R01103, EC 3.2.1.22). Catalysed by alpha-galactosidase: LOC103321124, LOC103321125, LOC103324675, LOC103332884.
- Sucrose => D-Glucose + D-Fructose. Sucrose + H2O <=> D-Fructose + D-Glucose (R00801, EC 3.2.1.20, 3.2.1.26). Catalysed by alpha-glucosidase: 103325388; beta-fructofuranosidase: 103327327, 103327693, 103333352, 103337231, 103341753, 103341755, 103341882, 103341883.
- Raffinose => Melibiose. Raffinose + H2O <=> Melibiose + D-Fructose (R02410, EC 3.2.1.26). Catalysed by beta-fructofuranosidase: 103327327, 103327693, 103333352, 103337231, 103341753, 103341755, 103341882, 103341883.
- Melibiose => D-Galactose + D-Glucose. Melibiose + H2O <=> D-Galactose + D-Glucose (R01101, EC 3.2.1.22). Catalysed by alpha-galactosidase: LOC103321124, LOC103321125, LOC103324675, LOC103332884.
- Raffinose => Stachyose. alpha-D-Galactosyl-(1->3)-1D-myo-inositol + Raffinose <=> myo-Inositol + Stachyose (R03418, EC 2.4.1.67). Catalysed by stachyose synthetase: LOC103327305 (103327305), LOC103340891 (103340891).
- Stachyose => D-Galactose + Raffinose. Stachyose + H2O <=> Raffinose + D-Galactose (R03634, EC 3.2.1.22). Catalysed by alpha-galactosidase: LOC103321124, LOC103321125, LOC103324675, LOC103332884.
- Stachyose => D-Gal alpha 1->6D-Gal alpha 1->6D-Glucose. Stachyose + H2O <=> D-Gal alpha 1->6D-Gal alpha 1->6D-Glucose + D-Fructose (R03635, EC 3.2.1.26). Catalysed by beta-fructofuranosidase: 103327327, 103327693, 103333352, 103337231, 103341753, 103341755, 103341882, 103341883.
- D-Gal alpha 1->6D-Gal alpha 1->6D-Glucose => Melibiose + D-Galactose. D-Gal alpha 1->6D-Gal alpha 1->6D-Glucose + H2O <=> D-Galactose + Melibiose (R05549, EC 3.2.1.22). Catalysed by alpha-galactosidase: LOC103321124, LOC103321125, LOC103324675, LOC103332884.
- D-Glucose 1-phosphate <=> UDP-glucose. UTP + D-Glucose 1-phosphate <=> Diphosphate + UDP-glucose (R00289, EC 2.7.7.64, 2.7.7.9). Catalysed by UTP--glucose-1-phosphate uridylyltransferase: 103327373, 103331370; UDP-sugar pyrophosphorylase: USP.
- D-Glucose 1-phosphate <=> alpha-D-Glucose 6-phosphate (R00959, EC 5.4.2.2). Catalysed by phosphoglucomutase: LOC103321420 (103321420), PGM (103333427).
- 3-beta-D-Galactosyl-sn-glycerol <=> Glycerol + D-Galactose. 3-beta-D-Galactosyl-sn-glycerol + H2O <=> D-Galactose + Glycerol (R01104, EC 3.2.1.22). Catalysed by alpha-galactosidase: LOC103321124, LOC103321125, LOC103324675, LOC103332884.
- Epimelibiose <=> D-Mannose + D-Galactose. Epimelibiose + H2O <=> D-Mannose + D-Galactose (R01329, EC 3.2.1.22). Catalysed by alpha-galactosidase: LOC103321124, LOC103321125, LOC103324675, LOC103332884.
- Melibiitol <=> D-Sorbitol + D-Galactose. Melibiitol + H2O <=> D-Sorbitol + D-Galactose (R02926, EC 3.2.1.22). Catalysed by alpha-galactosidase: LOC103321124, LOC103321125, LOC103324675, LOC103332884.

[Compounds on the reference map, across all species]
UDP-glucose; D-Glucose; UDP-alpha-D-galactose; D-Fructose 6-phosphate; Sucrose; D-Fructose; D-Glucose 1-phosphate; Glycerone phosphate; Glycerol; D-Glyceraldehyde 3-phosphate; D-Galactose; myo-Inositol; D-Mannose; Lactose; alpha-D-Glucose; alpha-D-Galactose 1-phosphate; Raffinose; D-Glyceraldehyde; alpha-D-Glucose 6-phosphate; D-Sorbitol; D-Tagatose; D-Galactonate; alpha-D-Galactose; D-Tagatose 6-phosphate; D-Galactose 6-phosphate; N-Acetyl-D-galactosamine; 2-Dehydro-3-deoxy-D-galactonate; alpha-D-Galactosyl-(1->3)-1D-myo-inositol; 2-Dehydro-3-deoxy-6-phospho-D-galactonate; Stachyose; Galactitol; D-Galactosamine; D-Galactono-1,5-lactone; D-Galactono-1,4-lactone; UDP-alpha-D-galactofuranose; D-Tagatose 1,6-bisphosphate; Lactose 6'-phosphate; Melibiitol; Epimelibiose; 3-beta-D-Galactosyl-sn-glycerol; Melibiose; D-Gal alpha 1->6D-Gal alpha 1->6D-Glucose; Galactan; Galactitol 1-phosphate; N-Acetyl-D-galactosamine 6-phosphate; D-Galactosamine 6-phosphate

The pathway described above: Galactose metabolism - Prunus mume (Japanese apricot)
KEGG pathway pmum00052
Class: Metabolism > Carbohydrate metabolism

[Related pathways]
- Glycolysis / Gluconeogenesis; Pentose phosphate pathway; Pentose and glucuronate interconversions; Fructose and mannose metabolism; Amino sugar and nucleotide sugar metabolism
